Biotin biosynthesis in Erythranthe guttata

Class: Cofactor biosynthesis. Proteins placed by automatic annotation (unreviewed entries).

Other members. Genes: MIMGU_mgv1a008492mg (A0A022RCQ8)
